FAD biosynthesis in Microbacterium lemovicicum

Class: Cofactor biosynthesis. Proteins placed by automatic annotation (unreviewed entries).

Sub-pathway: FAD from FMN
Step 1 of 1: FAD synthase (EC 2.7.7.2); riboflavin kinase (EC 2.7.1.26). Genes: ribF (CVS47_00997, A0A3S9W8K0)
  FMN + ATP + H(+) = FAD + diphosphate [RHEA:17237]
  riboflavin + ATP = FMN + ADP + H(+) [RHEA:14357]
